RNA biosynthesis > organelle machinery > RNA polymerase activities > plastid-encoded RNA polymerase (PEP) complex > essential co-factor components > component PAP6/FLN1
Zea mays, MapMan bin assignment (MapMan store resource 537)

Identifier: 15.6.1.2.2.6
Parent bin: RNA biosynthesis > organelle machinery > RNA polymerase activities > plastid-encoded RNA polymerase (PEP) complex > essential co-factor components

Genes assigned to this bin (1):
- LOC100281184 (uncharacterized LOC100281184)
